# N-Glycan biosynthesis - Parasteatoda tepidariorum (common house spider)
KEGG pathway ptep00510
Organism: Parasteatoda tepidariorum (common house spider) (Eukaryotes > Animals > other Arthropods > Chelicerates)
Projected from a reference pathway through KEGG orthologs, so not all of it need apply to this organism.
Class: Metabolism > Glycan biosynthesis and metabolism

[N-glycan precursor biosynthesis (module M00055, complete in this genome)]
1) Dolichyl phosphate => N-Acetyl-D-glucosaminyldiphosphodolichol. UDP-N-acetyl-alpha-D-glucosamine + Dolichyl phosphate <=> UMP + N-Acetyl-D-glucosaminyldiphosphodolichol (R05969, EC 2.7.8.15). Catalysed by UDP-N-acetylglucosamine--dolichyl-phosphate N-acetylglucosaminephosphotransferase: Alg7 (107454585).
2) N-Acetyl-D-glucosaminyldiphosphodolichol => N,N'-Chitobiosyldiphosphodolichol. UDP-N-acetyl-D-glucosamine + N-Acetyl-D-glucosaminyldiphosphodolichol <=> UDP + N,N'-Chitobiosyldiphosphodolichol (R05970, EC 2.4.1.141). Catalysed by beta-1,4-N-acetylglucosaminyltransferase: 107450877; beta-1,4-N-acetylglucosaminyltransferase: Alg14 (107456522).
3) N,N'-Chitobiosyldiphosphodolichol => (GlcNAc)2 (Man)1 (PP-Dol)1. GDP-D-mannose + N,N'-Chitobiosyldiphosphodolichol <=> GDP + G00003 (R05972, EC 2.4.1.142). Catalysed by beta-1,4-mannosyltransferase: Alg1 (107436820).
4) (GlcNAc)2 (Man)1 (PP-Dol)1 => (GlcNAc)2 (Man)2 (PP-Dol)1. GDP-D-mannose + G00003 <=> GDP + G00004 (R05973, EC 2.4.1.132). Catalysed by alpha-1,3/alpha-1,6-mannosyltransferase: Alg2 (107448020).
5) (GlcNAc)2 (Man)2 (PP-Dol)1 => (GlcNAc)2 (Man)3 (PP-Dol)1. GDP-D-mannose + G00004 <=> GDP + G00005 (R06238, EC 2.4.1.257). Catalysed by alpha-1,3/alpha-1,6-mannosyltransferase: Alg2.
6) (GlcNAc)2 (Man)3 (PP-Dol)1 => (GlcNAc)2 (Man)4 (PP-Dol)1. G00005 + GDP-D-mannose <=> G10526 + GDP (R06127, EC 2.4.1.131). Catalysed by alpha-1,2-mannosyltransferase: Alg11 (107446372).
7) (GlcNAc)2 (Man)4 (PP-Dol)1 => (GlcNAc)2 (Man)5 (PP-Dol)1. G10526 + GDP-D-mannose <=> G00006 + GDP (R06128, EC 2.4.1.131). Catalysed by alpha-1,2-mannosyltransferase: Alg11.
8) (GlcNAc)2 (Man)5 (PP-Dol)1 => (GlcNAc)2 (Man)6 (PP-Dol)1. Dolichyl phosphate D-mannose + G00006 <=> Dolichyl phosphate + G10595 (R06258, EC 2.4.1.258). Catalysed by alpha-1,3-mannosyltransferase: Alg3 (107456683).
9) (GlcNAc)2 (Man)6 (PP-Dol)1 => (GlcNAc)2 (Man)7 (PP-Dol)1. Dolichyl phosphate D-mannose + G10595 <=> Dolichyl phosphate + G10596 (R06259, EC 2.4.1.259). Catalysed by alpha-1,2-mannosyltransferase: Alg9 (107446992).
10) (GlcNAc)2 (Man)7 (PP-Dol)1 => (GlcNAc)2 (Man)8 (PP-Dol)1. Dolichyl phosphate D-mannose + G10596 <=> Dolichyl phosphate + G10597 (R06260, EC 2.4.1.260). Catalysed by alpha-1,6-mannosyltransferase: Alg12 (107438060).
11) (GlcNAc)2 (Man)8 (PP-Dol)1 => (GlcNAc)2 (Man)9 (PP-Dol)1. Dolichyl phosphate D-mannose + G10597 <=> Dolichyl phosphate + G00007 (R06261, EC 2.4.1.261). Catalysed by alpha-1,2-mannosyltransferase: Alg9.
12) From the substrate of step 1: Dolichyl phosphate => Dolichyl beta-D-glucosyl phosphate. UDP-glucose + Dolichyl phosphate <=> UDP + Dolichyl beta-D-glucosyl phosphate (R01005, EC 2.4.1.117). Catalysed by dolichyl-phosphate beta-glucosyltransferase: wol (107436913).
13) Dolichyl beta-D-glucosyl phosphate + (GlcNAc)2 (Man)9 (PP-Dol)1 => (Glc)1 (GlcNAc)2 (Man)9 (PP-Dol)1. Dolichyl D-glucosyl phosphate + G00007 <=> Dolichyl phosphate + G10598 (R06262, EC 2.4.1.267). Catalysed by alpha-1,3-glucosyltransferase: gny (107450067).
14) (Glc)1 (GlcNAc)2 (Man)9 (PP-Dol)1 => (Glc)2 (GlcNAc)2 (Man)9 (PP-Dol)1. Dolichyl D-glucosyl phosphate + G10598 <=> Dolichyl phosphate + G10599 (R06263, EC 2.4.1.265). Catalysed by alpha-1,3-glucosyltransferase: xit (107456820).
15) (Glc)2 (GlcNAc)2 (Man)9 (PP-Dol)1 => (Glc)3 (GlcNAc)2 (Man)9 (PP-Dol)1. Dolichyl D-glucosyl phosphate + G10599 <=> Dolichyl phosphate + G00008 (R06264, EC 2.4.1.256). Catalysed by alpha-1,2-glucosyltransferase: Alg10 (107437241).

[N-glycan precursor trimming (module M00073, complete in this genome)]
1) (Glc)3 (GlcNAc)2 (Man)9 (Asn)1 => (Glc)2 (GlcNAc)2 (Man)9 (Asn)1. H2O + G00009 <=> beta-D-Glucose + G00171 (R05979, EC 3.2.1.106). Catalysed by mannosyl-oligosaccharide glucosidase: GCS1 (107441175).
2) (Glc)2 (GlcNAc)2 (Man)9 (Asn)1 => (Glc)1 (GlcNAc)2 (Man)9 (Asn)1. H2O + G00171 <=> D-Glucose + G00010 (R05980, EC 3.2.1.207). Catalysed by mannosyl-oligosaccharide alpha-1,3-glucosidase: GCS2alpha (107445324).
3) (Glc)1 (GlcNAc)2 (Man)9 (Asn)1 => (GlcNAc)2 (Man)9 (Asn)1. H2O + G00010 <=> D-Glucose + G00011 (R05981, EC 3.2.1.207). Catalysed by mannosyl-oligosaccharide alpha-1,3-glucosidase: GCS2alpha.
4) (GlcNAc)2 (Man)9 (Asn)1 => (GlcNAc)2 (Man)8 (Asn)1. H2O + G00011 <=> D-Mannose + G10694 (R06722, EC 3.2.1.209). Catalysed by endoplasmic reticulum Man9GlcNAc2 1,2-alpha-mannosidase: alpha-Man-Ib (107453367).
5) (GlcNAc)2 (Man)8 (Asn)1 => (GlcNAc)2 (Man)5 (Asn)1. G10694 + 3 H2O <=> G00012 + 3 D-Mannose (R12479, EC 3.2.1.113). Catalysed by mannosyl-oligosaccharide alpha-1,2-mannosidase: alpha-Man-Ia (107453286).

[Further reactions]
- (GlcNAc)3 (Man)5 (Asn)1 => (GlcNAc)3 (Man)3 (Asn)1. G00013 + 2 H2O <=> G00014 + 2 alpha-D-Mannose (R05984, EC 3.2.1.114). Catalysed by alpha-mannosidase II: alpha-Man-IIa (107455528).
- (GlcNAc)3 (Man)3 (Asn)1 => (GlcNAc)4 (Man)3 (Asn)1. UDP-N-acetyl-D-glucosamine + G00014 <=> UDP + G00015 (R05985, EC 2.4.1.143). Catalysed by alpha-1,6-mannosyl-glycoprotein beta-1,2-N-acetylglucosaminyltransferase: Mgat2 (107452708).
- (GlcNAc)4 (Man)3 (Asn)1 => (GlcNAc)5 (Man)3 (Asn)1. UDP-N-acetyl-D-glucosamine + G00015 <=> UDP + G00019 (R05986, EC 2.4.1.144). Catalysed by beta-1,4-mannosyl-glycoprotein beta-1,4-N-acetylglucosaminyltransferase: 107451250.
- (GlcNAc)4 (Man)3 (Asn)1 => Core fucose. GDP-L-fucose + G00015 <=> GDP + Core fucose (R05988, EC 2.4.1.68). Catalysed by glycoprotein 6-alpha-L-fucosyltransferase: FucT6 (107438290).
- (Glc)3 (GlcNAc)2 (Man)9 (PP-Dol)1 + Protein asparagine => Dolichyl diphosphate + (Glc)3 (GlcNAc)2 (Man)9 (Asn)1. Protein asparagine + G00008 <=> Dolichyl diphosphate + G00009 (R05976, EC 2.4.99.18). Catalysed by dolichyl-diphosphooligosaccharide---protein glycosyltransferase: 107437643, 107442166, Stt3B (107452542); dolichyl-diphosphooligosaccharide---protein glycosyltransferase subunit 1 (ribophorin I): 107444181; dolichyl-diphosphooligosaccharide---protein glycosyltransferase subunit 2 (ribophorin II): OstDelta (107455363); dolichyl-diphosphooligosaccharide---protein glycosyltransferase subunit DAD1/OST2: Dad1 (107452294); dolichyl-diphosphooligosaccharide---protein glycosyltransferase subunit DDOST/WBP1: Ost48 (107437507); dolichyl-diphosphooligosaccharide---protein glycosyltransferase subunit MAGT1/TUSC3: Ostgamma (107442369); oligosaccharyltransferase complex subunit OSTC: 107446062; transmembrane protein 258: kud (107452012); dolichyl-diphosphooligosaccharide--protein glycosyltransferase subunit KCP2: 107437945.
- Dolichol => Dolichyl phosphate. CTP + Dolichol <=> CDP + Dolichyl phosphate (R01018, EC 2.7.1.108). Catalysed by dolichol kinase: Dolk (107443123).
- GDP-mannose + Dolichyl phosphate => Dolichyl phosphate D-mannose. GDP-mannose + Dolichyl phosphate <=> GDP + Dolichyl phosphate D-mannose (R01009, EC 2.4.1.83). Catalysed by dolichol-phosphate mannosyltransferase: Dpm1 (107454110); dolichol-phosphate mannosyltransferase subunit 3: Dpm3 (107449394).
- (GlcNAc)2 (Man)5 (Asn)1 => (GlcNAc)3 (Man)5 (Asn)1. UDP-N-acetyl-D-glucosamine + G00012 <=> UDP + G00013 (R05983, EC 2.4.1.101). Catalysed by alpha-1,3-mannosyl-glycoprotein beta-1,2-N-acetylglucosaminyltransferase: 107439807.
- Dolichyl diphosphate => Dolichyl phosphate. Dolichyl diphosphate + H2O <=> Dolichyl phosphate + Orthophosphate (R01004, EC 3.6.1.43). Catalysed by dolichyldiphosphatase: 107456541.
- Polyprenol => Dolichol. Dolichol + NADP+ <=> Polyprenol + NADPH + H+ (R12299, EC 1.3.1.94). Catalysed by 3-oxo-5-alpha-steroid 4-dehydrogenase 3 / polyprenol reductase: 107442370.
- Polyprenol => ditrans,polycis-Polyprenal. Polyprenol + NAD+ <=> ditrans,polycis-Polyprenal + NADH + H+ (R13402, EC 1.1.1.441). Catalysed by polyprenol dehydrogenase [NAD(P)H]: 107442692.
- ditrans,polycis-Polyprenal => Dolichal. Dolichal + NADP+ <=> ditrans,polycis-Polyprenal + NADPH + H+ (R13444, EC 1.3.1.94). Catalysed by 3-oxo-5-alpha-steroid 4-dehydrogenase 3 / polyprenol reductase: 107442370.
- Dolichal => Dolichol. Dolichol + NADP+ <=> Dolichal + NADPH + H+ (R13403, EC 1.1.1.441). Catalysed by polyprenol dehydrogenase [NAD(P)H]: 107442692.

[Interactions and regulation (reference wiring, genes placed by orthology)]
- alpha-Man-Ib is linked to alpha-Man-Ia (relation type not given).
- alpha-Man-Ia is linked to 107439807 [MGAT1] (relation type not given).

[Other genes on the map]
- 107441085: alpha-1,3-mannosyl-glycoprotein 4-beta-N-acetylglucosaminyltransferase
- 107445332: alpha-1,3-mannosyl-glycoprotein 4-beta-N-acetylglucosaminyltransferase

[Modules complete in this genome]
- N-glycan precursor biosynthesis (M00055)
- N-glycosylation by oligosaccharyltransferase (M00072)
- N-glycan precursor trimming (M00073)
